Glycosphingolipid biosynthesis-lacto and neolacto series in Camelus dromedarius
Subsystem of 9838 (GEMsforTrophicLevels), a genome-scale metabolic model of Camelus dromedarius. It holds 46 reactions and 25 genes.

- LacCer pool + UDP-N-acetylglucosamine → H+ + lc3Cer + UDP in the cytosol. Lactosylceramide 1, 3-N-Acetyl-Beta-D-Glucosaminyltransferase (EC 2.4.1.206), encoded by B3GNT5.
- lc3Cer + UDP-galactose → H+ + lc4Cer + UDP in the cytosol. Glucosaminylgalactosylglucosylceramide Beta-Galactosyltransferase (EC 2.4.1.86), encoded by B3GALT1 or B3GALT5 or B3GALT2.
- CMP-N-acetylneuraminate + lc4Cer → 3-isoLM1 + CMP in the cytosol. HMR_0861 (EC 2.4.99.6), encoded by ST3GAL3 or ST3GAL4.
- GDP-L-fucose + lc4Cer → GDP + H+ + IV2Fuc-Lc4Cer in the cytosol. Galactoside 2-Alpha-L-Fucosyltransferase (EC 2.4.1.69), encoded by FUT2 or FUT1 or ENSCDRG00005017086.
- IV2Fuc-Lc4Cer + UDP-N-acetyl-D-galactosamine → H+ + type I A glycolipid + UDP in the cytosol. HMR 0867 (EC 2.4.1.40), encoded by ABO.
- IV2Fuc-Lc4Cer + UDP-galactose → H+ + type I B glycolipid + UDP in the cytosol. Fucosylgalactoside 3-Alpha-Galactosyltransferase (EC 2.4.1.37), encoded by ABO.
- lc4Cer + UDP-galactose → G00038 + H+ + UDP in the cytosol. HMR_0865 (EC 2.4.1.87), encoded by GBGT1.
- G00038 + GDP-L-fucose → GDP + H+ + type I B glycolipid in the cytosol. HMR_0866 (EC 2.4.1.69), encoded by FUT2 or FUT1 or ENSCDRG00005017086.
- lc3Cer + UDP-galactose → H+ + paragloboside + UDP in the cytosol. HMR 0875 (EC 2.4.1.-), encoded by B4GALT4 or B4GALT2 or B4GALT3 or B4GALT1.
- CMP-N-acetylneuraminate + paragloboside → CMP + H+ + sialyl-3-paragloboside in the cytosol. Neolactotetraosylceramide Alpha-2, 3-Sialyltransferase (EC 2.4.99.10), encoded by ST3GAL6.
- CMP-N-acetylneuraminate + sialyl-3-paragloboside → 3,8-LD1 + CMP + H+ in the cytosol. Alpha-N-Acetylneuraminate Alpha-2, 8-Sialyltransferase (EC 2.4.99.8), encoded by ST8SIA1.
- GDP-L-fucose + sialyl-3-paragloboside → GDP + H+ + IV3NeuAc,III3Fuc-nLc4Cer in the cytosol. 4-Galactosyl-N-Acetylglucosaminide 3-Alpha-L-Fucosyltransferase (EC 2.4.1.152, 2.4.1.-), encoded by FUT4 or FUT9 or FUT7.
- paragloboside + UDP-galactose → H+ + nLc5Cer(G00051) + UDP in the cytosol. HMR_0879 (EC 2.4.1.87), encoded by GBGT1.
- GDP-L-fucose + nLc5Cer(G00051) → GDP + H+ + type II B antigen in the cytosol. HMR_0880 (EC 2.4.1.69), encoded by FUT2 or FUT1 or ENSCDRG00005017086.
- GDP-L-fucose + paragloboside → GDP + H+ + IV2Fuc-nLc4Cer in the cytosol. HMR_0883 (EC 2.4.1.69), encoded by FUT2 or FUT1 or ENSCDRG00005017086.
- IV2Fuc-nLc4Cer + UDP-galactose → H+ + type II B antigen + UDP in the cytosol. HMR_0881 (EC 2.4.1.37), encoded by ABO.
- GDP-L-fucose + IV2Fuc-nLc4Cer → GDP + H+ + III3,IV2Fuc-nLc4Cer in the cytosol. HMR_0882 (EC 2.4.1.152, 2.4.1.-), encoded by FUT4 or FUT9 or FUT7.
- IV2Fuc-nLc4Cer + UDP-N-acetyl-D-galactosamine → H+ + type II A antigen + UDP in the cytosol. HMR_0884 (EC 2.4.1.40), encoded by ABO.
- type II A antigen + UDP-galactose → G00057 + H+ + UDP in the cytosol. HMR_0885 (EC 2.4.1.-), no gene assigned.
- G00057 + GDP-L-fucose → GDP + H+ + type III H glycolipid in the cytosol. HMR_0886 (EC 2.4.1.69), encoded by FUT2 or FUT1 or ENSCDRG00005017086.
- type III H glycolipid + UDP-N-acetyl-D-galactosamine → H+ + type III A glycolipid + UDP in the cytosol. HMR_0887 (EC 2.4.1.40), encoded by ABO.
- GDP-L-fucose + paragloboside → GDP + H+ + III3Fuc-nLc4Cer in the cytosol. HMR_0888 (EC 2.4.1.152, 2.4.1.65, 2.4.1.-), encoded by FUT4 or FUT9.
- paragloboside + UDP-N-acetylglucosamine → H+ + nLc5Cer + UDP in the cytosol. N-Acetyllactosaminide Beta-1, 3-N-Acetylglucosaminyltransferase (EC 2.4.1.149, 2.4.1.-), encoded by B3GNT2 or B3GNT3 or B4GAT1 or B3GNT4.
- nLc5Cer + UDP-galactose → H+ + nLc6Cer + UDP in the cytosol. HMR 0890 (EC 2.4.1.-), encoded by B4GALT4 or B4GALT2 or B4GALT3 or B4GALT1.
- nLc6Cer + UDP-N-acetylglucosamine → H+ + nLc7Cer + UDP in the cytosol. HMR_0891 (EC 2.4.1.149, 2.4.1.-), encoded by B3GNT2 or B3GNT3 or B4GAT1 or B3GNT4.
- nLc7Cer + UDP-galactose → H+ + nLc8Cer + UDP in the cytosol. HMR_0892 (EC 2.4.1.-), encoded by B3GNT3.
- GDP-L-fucose + nLc8Cer → G00084 + GDP + H+ in the cytosol. HMR_0893 (EC 2.4.1.152, 2.4.1.65, 2.4.1.-), encoded by FUT4 or FUT9.
- G00084 + GDP-L-fucose → G00085 + GDP + H+ in the cytosol. HMR_0894 (EC 2.4.1.152, 2.4.1.65, 2.4.1.-), encoded by FUT4 or FUT9.
- G00085 + GDP-L-fucose → G00086 + GDP + H+ in the cytosol. HMR_0895 (EC 2.4.1.152, 2.4.1.65, 2.4.1.-), encoded by FUT4 or FUT9.
- GDP-L-fucose + nLc6Cer → GDP + H+ + V3Fuc-nLc6Cer in the cytosol. HMR_0896 (EC 2.4.1.152, 2.4.1.65, 2.4.1.-), encoded by FUT4 or FUT9.
- GDP-L-fucose + V3Fuc-nLc6Cer → GDP + H+ + V3Fuc,III3Fuc-nLc6Cer in the cytosol. HMR_0897 (EC 2.4.1.152, 2.4.1.65, 2.4.1.-), encoded by FUT4 or FUT9.
- GDP-L-fucose + nLc6Cer → GDP + H+ + VI2Fuc-nLc6 in the cytosol. HMR_0898 (EC 2.4.1.69), encoded by FUT2 or FUT1 or ENSCDRG00005017086.
- GDP-L-fucose + VI2Fuc-nLc6 → G00081 + GDP + H+ in the cytosol. HMR_0899 (EC 2.4.1.152, 2.4.1.65, 2.4.1.-), encoded by FUT4 or FUT9.
- G00081 + GDP-L-fucose → G00082 + GDP + H+ in the cytosol. HMR_0900 (EC 2.4.1.152, 2.4.1.65, 2.4.1.-), encoded by FUT4 or FUT9.
- UDP-galactose + VI2Fuc-nLc6 → G00083 + H+ + UDP in the cytosol. HMR_0901 (EC 2.4.1.37), encoded by ABO.
- UDP-N-acetyl-D-galactosamine + VI2Fuc-nLc6 → G00072 + H+ + UDP in the cytosol. HMR_0902 (EC 2.4.1.40), encoded by ABO.
- G00072 + UDP-galactose → G00073 + H+ + UDP in the cytosol. HMR_0903 (EC 2.4.1.-), no gene assigned.
- G00073 + GDP-L-fucose → G00074 + GDP + H+ in the cytosol. HMR_0904 (EC 2.4.1.69), encoded by FUT2 or FUT1 or ENSCDRG00005017086.
- G00074 + UDP-N-acetyl-D-galactosamine → H+ + type IIIAb + UDP in the cytosol. HMR_0905 (EC 2.4.1.40), encoded by ABO.
- nLc6Cer + UDP-N-acetylglucosamine → G00077 + H+ + UDP in the cytosol. HMR 0906 (EC 2.4.1.150), encoded by GCNT2.
- G00077 + UDP-galactose → H+ + iso-nLc8Cer + UDP in the cytosol. HMR 0907 (EC 2.4.1.-), no gene assigned.
- GDP-L-fucose + iso-nLc8Cer → GDP + H+ + monofucosyllactoisooctaosylceramide in the cytosol. Galactoside 2-Alpha-L-Fucosyltransferase (EC 2.4.1.69), encoded by FUT2 or FUT1 or ENSCDRG00005017086.
- GDP-L-fucose + monofucosyllactoisooctaosylceramide → G00079 + GDP + H+ in the cytosol. Galactoside 2-Alpha-L-Fucosyltransferase (EC 2.4.1.69), encoded by FUT2 or FUT1 or ENSCDRG00005017086.
- CMP-N-acetylneuraminate + nLc6Cer → CMP + H+ + VI3NeuAc-nLc6Cer in the cytosol. HMR 0910 (EC 2.4.99.10), encoded by ST3GAL6.
- GDP-L-fucose + nLc6Cer → GDP + H+ + III3Fuc-nLc6Cer in the cytosol. 4-Galactosyl-N-Acetylglucosaminide 3-Alpha-L-Fucosyltransferase (EC 2.4.1.152, 2.4.1.65, 2.4.1.-), encoded by FUT4 or FUT9.
- sphingosine + UDP-galactose ⇌ H+ + psychosine + UDP in the cytosol. UDP-Alpha-D-Galactose:Sphingosine 1-Beta-Galactosyltransferase (EC 2.4.1.23), no gene assigned.